One subsystem of AGORA2 Geobacillus stearothermophilus ATCC 7953, a genome-scale metabolic model of Geobacillus stearothermophilus ATCC 7953, version 2.01: 33 reactions and 22 genes.
Reactions are grouped by the subsystem they have in other AGORA2 strains.

1. Cobinamide adenyltransferase, EC 2.5.1.17
   ATP + Cobinamide + H+ <=> Adenosyl cobinamide + triphosphate(5-)  (cytoplasm)
   Genes: g.241233.CDS.390

2. adenosylcobinamide amidohydrolase, EC 3.5.1.90
   adenosyl-cobyric acid + 1-Aminopropan-2-ol <=> Adenosyl cobinamide + H2O  (cytoplasm)
   Genes: g.241233.CDS.392

3. Adenosyl cobinamide kinase, EC 2.7.1.156
   Adenosyl cobinamide + ATP => Adenosyl cobinamide phosphate + ADP + H+  (cytoplasm)
   Genes: g.241233.CDS.62

4. Adenosyl cobinamide phosphate guanyltransferase, EC 2.7.1.156
   Adenosyl cobinamide phosphate + GTP + H+ => Adenosine-GDP-cobinamide + Diphosphate  (cytoplasm)
   Genes: g.241233.CDS.62

5. Adenosylcobalamin 5-phosphate synthase, EC 3.1.3.73
   Adenosine-GDP-cobinamide + N1-(alpha-D-ribosyl)-5,6-dimethylbenzimidazole => Adenosylcobalamin + GMP + H+  (cytoplasm)
   Genes: g.241233.CDS.682

6. Adenosyl cobinamide kinase (GTP), EC 2.7.1.156
   Adenosyl cobinamide + GTP => Adenosyl cobinamide phosphate + GDP + H+  (cytoplasm)
   Genes: g.241233.CDS.62

7. Oxygen Independent coproporphyrinogen-III oxidase, EC 1.3.99.22
   2 S-Adenosyl-L-methionine + Coproporphyrinogen III => 2 CO2 + 2 5-Deoxyadenosine + 2 L-methionine + Protoporphyrinogen IX  (cytoplasm)
   Genes: g.241233.CDS.727

8. cob(I)yrinic acid a,c-diamide adenosyltransferase, EC 2.5.1.17
   ATP + Cob(I)yrinate a,c diamide + H+ => Adenosyl cobyrinate diamide + triphosphate(5-)  (cytoplasm)
   Genes: g.241233.CDS.390

9. adenosylcobyric acid synthase (glutamine-hydrolysing), EC 6.3.5.10
   Adenosyl cobyrinate diamide + 4 ATP + 4 L-glutamine + 4 H2O => adenosyl-cobyric acid + 4 ADP + 4 L-glutamate + 4 H+ + 4 phosphate  (cytoplasm)
   Genes: g.241233.CDS.2629

10. adenosylcobinamide-phosphate synthase, EC 6.3.1.10
   adenosyl-cobyric acid + 1-Aminopropan-2-ol + ATP => Adenosyl cobinamide + ADP + H+ + phosphate  (cytoplasm)
   Genes: g.241233.CDS.259

11. adenosylcobinamide-phosphate synthase, EC 6.3.1.10
   adenosyl-cobyric acid + D-1-Aminopropan-2-ol O-phosphate + ATP => Adenosyl cobinamide phosphate + ADP + H+ + phosphate  (cytoplasm)
   Genes: g.241233.CDS.259

12. precorrin-3B C17-methyltransferase, EC 2.1.1.131
   S-Adenosyl-L-methionine + Precorrin 3B => S-Adenosyl-L-homocysteine + 3 H+ + Precorrin 4  (cytoplasm)
   Genes: g.241233.CDS.2381

13. S adenosyl L methionine precorrin 1 C methyltransferase
   S-Adenosyl-L-methionine + Precorrin 1 <=> S-Adenosyl-L-homocysteine + dihydrosirohydrochlorin  (cytoplasm)
   Genes: g.241233.CDS.242 or g.241233.CDS.731

14. S adenosyl L methionine uroporphyrinogen III C methyltransferase
   S-Adenosyl-L-methionine + Uroporphyrinogen III <=> S-Adenosyl-L-homocysteine + H+ + Precorrin 1  (cytoplasm)
   Genes: g.241233.CDS.731 or g.241233.CDS.242

15. precorrin-2 C20-methyltransferase, EC 2.1.1.130
   S-Adenosyl-L-methionine + dihydrosirohydrochlorin => S-Adenosyl-L-homocysteine + H+ + Precorrin 3 A  (cytoplasm)
   Genes: g.241233.CDS.2430

16. precorrin-4 C11-methyltransferase, EC 2.1.1.133
   S-Adenosyl-L-methionine + Precorrin 4 => S-Adenosyl-L-homocysteine + H+ + Precorrin 5  (cytoplasm)
   Genes: g.241233.CDS.2387

17. precorrin-6A reductase, EC 1.3.1.54
   H+ + NADPH + Precorrin 6A => NADP+ + Precorrin 6B  (cytoplasm)
   Genes: g.241233.CDS.1961

18. precorrin-6Y C5,15-methyltransferase (decarboxylating), EC 2.1.1.132
   2 S-Adenosyl-L-methionine + Precorrin 6B => 2 S-Adenosyl-L-homocysteine + CO2 + 2 H+ + Precorrin 8  (cytoplasm)
   Genes: g.241233.CDS.2551 or g.241233.CDS.2551

19. precorrin-8X methylmutase, EC 5.4.1.2
   H+ + Precorrin 8 => Hydrogenobyrinate  (cytoplasm)
   Genes: g.241233.CDS.2840

20. Hydrogenobyrinate  <=> Hydrogenobyrinate a,c diamide, EC 6.3.5.9, 6.3.5.11
   2 ATP + 2 L-glutamine + H2O + Hydrogenobyrinate => 2 ADP + 2 L-glutamate + H+ + Hydrogenobyrinate a,c diamide + Diphosphate  (cytoplasm)
   Genes: g.241233.CDS.2548

21. alpha-ribazole 5-phosphate phosphatase, EC 3.1.3.-
   N1-(5-Phospho-alpha-D-ribosyl)-5,6-dimethylbenzimidazole + H2O => phosphate + N1-(alpha-D-ribosyl)-5,6-dimethylbenzimidazole  (cytoplasm)
   Genes: g.241233.CDS.17

22. sirohydrochlorin cobaltochelatase, irreversible, EC 4.99.1.3
   Co2+ + sirohydrochlorin => cobalt-precorrin 2 + H+  (cytoplasm)
   Genes: g.241233.CDS.2044

23. precorrin-2 C20-methyltransferase, EC 2.1.1.130
   S-Adenosyl-L-methionine + cobalt-precorrin 2 => S-Adenosyl-L-homocysteine + cobalt-precorrin 3 + H+  (cytoplasm)
   Genes: g.241233.CDS.2430

24. precorrin-3B C17-methyltransferase, EC 2.1.1.131
   S-Adenosyl-L-methionine + cobalt-precorrin 3 => S-Adenosyl-L-homocysteine + cobalt-precorrin 4  (cytoplasm)
   Genes: g.241233.CDS.2381

25. precorrin-4 C11-methyltransferase, EC 2.1.1.133
   S-Adenosyl-L-methionine + cobalt-precorrin 4 => S-Adenosyl-L-homocysteine + cobalt-precorrin 5 + H+  (cytoplasm)
   Genes: g.241233.CDS.2387

26. Precorrin-5 C1-methyltransferase, step 1
   cobalt-precorrin 5 + H2O => Acetaldehyde + Cobalt-precorrin-5b + H+  (cytoplasm)
   Genes: g.241233.CDS.2267

27. Precorrin-5 C1-methyltransferase, step 2
   S-Adenosyl-L-methionine + Cobalt-precorrin-5b => S-Adenosyl-L-homocysteine + cobalt-precorrin 6  (cytoplasm)
   Genes: g.241233.CDS.2708

28. precorrin-6A reductase, EC 1.3.1.54
   cobalt-precorrin 6 + H+ + NADPH => cobalt-dihydro-precorrin 6 + NADP+  (cytoplasm)
   Genes: g.241233.CDS.1961

29. precorrin-6Y C5,15-methyltransferase (decarboxylating), EC 2.1.1.132
   2 S-Adenosyl-L-methionine + cobalt-dihydro-precorrin 6 => 2 S-Adenosyl-L-homocysteine + CO2 + cobalt-precorrin 8 + H+  (cytoplasm)
   Genes: g.241233.CDS.2551

30. precorrin-8X methylmutase, EC 5.4.1.2
   cobalt-precorrin 8 <=> Cobyrinate  (cytoplasm)
   Genes: g.241233.CDS.2840

31. Cob(II)yrinate a,c-diamide synthase (glutamine-hydrolysing), EC 6.3.1.-
   2 ATP + Cobyrinate + 2 L-glutamine + H2O => 2 ADP + Cob(II)yrinate a,c diamide + 2 L-glutamate + H+ + Diphosphate  (cytoplasm)
   Genes: g.241233.CDS.2548

32. sirohydrochlorin ferrochelatase, EC 2.1.1.107, 1.3.1.76, 4.99.1.4
   Fe2+ + sirohydrochlorin => 3 H+ + Siroheme  (cytoplasm)
   Genes: g.241233.CDS.689

33. threonine-phosphate decarboxylase, EC 4.1.1.81
   H+ + L-Threonine O-3-phosphate => D-1-Aminopropan-2-ol O-phosphate + CO2  (cytoplasm)
   Genes: g.241233.CDS.220

Genes: g.241233.CDS.62, g.241233.CDS.392, g.241233.CDS.259, g.241233.CDS.2629, g.241233.CDS.682, g.241233.CDS.390, g.241233.CDS.2430, g.241233.CDS.2381, g.241233.CDS.2387, g.241233.CDS.2267, g.241233.CDS.2708, g.241233.CDS.2551, g.241233.CDS.1961, g.241233.CDS.2840, g.241233.CDS.727, g.241233.CDS.2548, g.241233.CDS.242, g.241233.CDS.731, g.241233.CDS.17, g.241233.CDS.2044, g.241233.CDS.689, g.241233.CDS.220

Subsystem: Vitamin B12 metabolism